A KEGG organism pathway
Organism: Metallosphaera hakonensis JCM 8857 = DSM 7519 (Prokaryotes > Archaea > Thermoproteota > Metallosphaera)
The steps and any description are KEGG's general ones. This genome's genes are matched to them by orthology.

[Reactions]
  (2E)-5-Methylhexa-2,4-dienoyl-CoA => 3-Hydroxy-5-methylhex-4-enoyl-CoA. (2E)-5-Methylhexa-2,4-dienoyl-CoA + H2O <=> 3-Hydroxy-5-methylhex-4-enoyl-CoA (R08093, EC 4.2.1.17). Catalysed by enoyl-CoA hydratase: DFR87_04345.
  cis-2-Methyl-5-isopropylhexa-2,5-dienoyl-CoA => 3-Hydroxy-2,6-dimethyl-5-methylene-heptanoyl-CoA. cis-2-Methyl-5-isopropylhexa-2,5-dienoyl-CoA + H2O <=> 3-Hydroxy-2,6-dimethyl-5-methylene-heptanoyl-CoA (R06411, EC 4.2.1.17). Catalysed by enoyl-CoA hydratase: DFR87_04345.
  trans-2-Methyl-5-isopropylhexa-2,5-dienoyl-CoA => 3-Hydroxy-2,6-dimethyl-5-methylene-heptanoyl-CoA. trans-2-Methyl-5-isopropylhexa-2,5-dienoyl-CoA + H2O <=> 3-Hydroxy-2,6-dimethyl-5-methylene-heptanoyl-CoA (R06412, EC 4.2.1.17). Catalysed by enoyl-CoA hydratase: DFR87_04345.

The pathway described above: Pinene, camphor and geraniol degradation - Metallosphaera hakonensis JCM 8857 = DSM 7519
KEGG pathway mhk00907
Class: Metabolism > Metabolism of terpenoids and polyketides
